Protein homeostasis > protein quality control > smallHsp holdase chaperone activities > class-C-VI protein
Fragaria vesca, MapMan bin assignment (PLAZA 5.0)

Identifier: 19.1.8.6
Parent bin: Protein homeostasis > protein quality control > smallHsp holdase chaperone activities

Genes assigned to this bin (1):
- FvH4_3g21680
